Organism: Halomonas cerina. Proteins placed by automatic annotation (unreviewed entries).

Sub-pathway: FAD from FMN
Step 1 of 1: FAD synthase (EC 2.7.7.2); riboflavin kinase (EC 2.7.1.26). Genes: FHR94_002942 (A0A839VG88)
  FMN + ATP + H(+) = FAD + diphosphate [RHEA:17237]
  riboflavin + ATP = FMN + ADP + H(+) [RHEA:14357]

Pathway: FAD biosynthesis (cofactor biosynthesis) in Halomonas cerina.
